Nutrient uptake > transition metal homeostasis > regulation > regulatory protein (SPL7) of copper homeostasis
Chenopodium quinoa, MapMan bin assignment (MapMan store resource 546)

Identifier: 25.4.2.1
Parent bin: Nutrient uptake > transition metal homeostasis > regulation

Genes assigned to this bin (2):
- aur62042853-ra
- aur62042654-ra
